A KEGG organism pathway
Organism: Streptomyces fagopyri (Prokaryotes > Bacteria > Actinomycetota > Streptomyces)
Projected from a reference pathway through KEGG orthologs, so not all of it need apply to this organism.
Only part of this genome's gene assignments is listed here.

Reactions:
- UDP-glucose => UDP-glucuronate. UDP-glucose + H2O + 2 NAD+ <=> UDP-glucuronate + 2 NADH + 2 H+ (R00286, EC 1.1.1.22). Catalysed by UDPglucose 6-dehydrogenase: GFH48_24315.
- D-Glucuronolactone <=> D-Glucarate. D-Glucuronolactone + NAD+ + 2 H2O <=> D-Glucarate + NADH + H+ (R02957, EC 1.2.1.3). Catalysed by aldehyde dehydrogenase (NAD+): GFH48_04640, GFH48_16330, GFH48_18780, GFH48_28260, GFH48_31770, GFH48_34730, GFH48_37430.
- D-Glucarate <=> 5-Dehydro-4-deoxy-D-glucarate. D-Glucarate <=> 5-Dehydro-4-deoxy-D-glucarate + H2O (R02752, EC 4.2.1.40). Catalysed by glucarate dehydratase: gudD (GFH48_04125).
- 2,5-Dioxopentanoate <=> 2-Oxoglutarate. 2,5-Dioxopentanoate + NADP+ + H2O <=> 2-Oxoglutarate + NADPH + H+ (R00264, EC 1.2.1.3). Catalysed by aldehyde dehydrogenase (NAD+): GFH48_04640, GFH48_16330, GFH48_18780, GFH48_28260, GFH48_31770, GFH48_34730, GFH48_37430.
- D-Glucarate <=> 2-Dehydro-3-deoxy-D-glucarate. D-Glucarate <=> 2-Dehydro-3-deoxy-D-glucarate + H2O (R08056, EC 4.2.1.40). Catalysed by glucarate dehydratase: gudD.

This pathway is Ascorbate and aldarate metabolism - Streptomyces fagopyri.
KEGG pathway sfy00053
Class: Metabolism > Carbohydrate metabolism
